Pentose phosphate pathway in Obesumbacterium proteus DSM 2777

Genome GCF_001586165.1 (Gammaproteobacteria); 7 of 8 orthologous groups present.

- Zwf, Glucose-6-phosphate dehydrogenase (COG0364; EC 1.1.1.49): DSM2777_RS09865 (WP_061553848.1, 491 aa)
  D-glucose 6-phosphate + NADP(+) = 6-phospho-D-glucono-1,5-lactone + NADPH + H(+)
- Pgl, 6-phosphogluconolactonase (COG0363; EC 3.1.1.31): DSM2777_RS09870 (WP_061553849.1, 231 aa), DSM2777_RS11790 (WP_040045683.1, 266 aa)
  6-phospho-D-glucono-1,5-lactone + H2O = 6-phospho-D-gluconate + H(+)
- Gnd, 6-phosphogluconate dehydrogenase (COG0362; EC 1.1.1.44): DSM2777_RS10200 (WP_061553881.1, 470 aa)
  6-phospho-D-gluconate + NADP(+) = D-ribulose 5-phosphate + CO2 + NADPH
- Rpe, Ribulose-5-phosphate 3-epimerase (COG0036; EC 5.1.3.1): DSM2777_RS18590 (WP_061554818.1, 227 aa)
  D-ribulose 5-phosphate = D-xylulose 5-phosphate
- RpiB, Ribose 5-phosphate isomerase B (COG0698; EC 5.3.1.6): DSM2777_RS18595 (WP_046457637.1, 147 aa), DSM2777_RS18615 (WP_061554820.1, 212 aa)
  aldehydo-D-ribose 5-phosphate = D-ribulose 5-phosphate
- TktA, Transketolase (COG0021; EC 2.2.1.1): DSM2777_RS21880 (WP_040046202.1, 664 aa)
  D-sedoheptulose 7-phosphate + D-glyceraldehyde 3-phosphate = aldehydo-D-ribose 5-phosphate + D-xylulose 5-phosphate
- TalB, Transaldolase (COG0176; EC 2.2.1.2): DSM2777_RS01980 (WP_061553040.1, 220 aa), DSM2777_RS14940 (WP_046457481.1, 221 aa)
  D-sedoheptulose 7-phosphate + D-glyceraldehyde 3-phosphate = D-erythrose 4-phosphate + beta-D-fructose 6-phosphate
Not found in this genome: RpiA (COG0120)
